Organism: Ruminococcus albus 7 DSM 20455, genome GCF_000179635.2 (Clostridia); 5 of 7 orthologous groups of one pathway present.

- PncA, Ureidoacrylate amidohydrolase (COG1335; EC 3.5.1.110): RUMAL_RS04615 (WP_242837708.1, 170 aa), RUMAL_RS13375 (WP_013499233.1, 182 aa), RUMAL_RS13910 (WP_013499323.1, 177 aa)
- RidA, Enamine deaminase RidA (COG0251; EC 3.5.99.10): RUMAL_RS10420 (WP_013498706.1, 123 aa), RUMAL_RS15400 (WP_013499610.1, 124 aa)
- NfnB, Malonic semialdehyde reductase (COG0778; EC 1.1.1.298): RUMAL_RS01095 (WP_013496967.1, 175 aa), RUMAL_RS08645 (WP_013498364.1, 177 aa), RUMAL_RS08745 (WP_013498384.1, 164 aa), RUMAL_RS09365 (WP_013498506.1, 273 aa), RUMAL_RS14600 (WP_013499450.1, 176 aa), RUMAL_RS19220 (WP_013483761.1, 196 aa)
- RutF, NADH-flavin reductase (COG1853; EC 1.5.1.42): RUMAL_RS04075 (WP_013497510.1, 183 aa), RUMAL_RS09110 (WP_013498455.1, 185 aa), RUMAL_RS10260 (WP_013498677.1, 196 aa), RUMAL_RS10470 (WP_013498716.1, 177 aa), RUMAL_RS14530 (WP_013499436.1, 256 aa)
- UraA, Xanthine/uracil permease (COG2233): RUMAL_RS05905 (WP_013497856.1, 455 aa)
Not found in this genome: SsuD (COG2141), YdfG (COG4221)

Pathway or system: Pyrimidine degradation.
